Organism: Rattus norvegicus (translated from human by orthology)
Modification: phosphorylation
Evidence: text mining, prediction, high-throughput screens or automatic expansion of pathway diagrams; not curated as such by hand; the effect may be indirect

Proteins and sites reported downstream:
Hdac3: Ser424 [REACH; PMID 32398667]

Upstream protein: Eno2
Protein name: Gamma-enolase